Organism: Bacteroides xylanisolvens XB1A
Category: Metabolite Pathway / Metabolic
Propagated by homology from SMP0000842

Description
Escherichia coli can utilize D-mannose for its sole carbon and energy source. Alpha-D-mannose is introduced into the cytoplasm through a mannose PTS permease. A phosphotransferase system (PTS) takes up mannose producing D-mannose-6-phosphate which is then converted to D-fructose-6-phosphate via an isomerase. D-fructose-6-phosphate is an intermediate of glycolysis and can enter the pathways of metabolism. The first two enzymes in the pathway catalyze isomerizations that interconvert phosphorylated aldohexoses (β-D-glucose-6-phosphate, D-mannose-6-phosphate) and phosphorylated ketohexoses (D-fructose-6-phosphate). The reaction catalyzed by mannose-6-phosphate isomerase that produces D-mannose-6-phosphate is the first committed step in the biosynthesis of the activated mannose donor GDP-α-D-mannose. D-mannose-6-phosphate is then converted to GDP-D-mannose by the interaction of phosphomannomutase and mannose-1-phosphate guanylyltransferase. GDP-D-mannose produces GDP-L-fucose beginning with the dehydration to GDP-4-dehydro-6-deoxy-D-mannose. GDP-fucose is synthesized by a two step epimerase and reductase of GDP-4-dehydro-6-deoxy-D-mannose. L-fucose then enters the colanic acid building blocks biosynthesis pathway.

Proteins
Phosphomannomutase; Mannose-1-phosphate guanylyltransferase; GDP-L-fucose synthase; GDP-mannose 4,6-dehydratase; Malate dehydrogenase; Membrane protein; Pyruvate dehydrogenase

Genes in the diagram
BXY_15760, BXY_30710, BXY_19320, fcl, gmd, BXY_17090, BXY_43050, BXY_29510, BXY_09510

Compounds and other labels in the diagram
D-Mannose 1-phosphate; GDP-4-Dehydro-6-deoxy-D-mannose; GDP-L-fucose; Guanosine diphosphate mannose; Guanosine triphosphate; Hydrogen Ion; NADP; NADPH; Pyrophosphate; Water; α-D-mannose; α-D-Mannose 6-phosphate; β-D-fructofuranose 6-phosphate

Reactions among these elements
1. GDP-L-fucose + NADP <=> GDP-4-Dehydro-6-deoxy-D-mannose + NADPH; catalyst: GDP-L-fucose synthase
2. α-D-Mannose 6-phosphate => D-Mannose 1-phosphate; catalyst: phosphomannomutase
3. D-Mannose 1-phosphate + Guanosine triphosphate + Hydrogen Ion => Pyrophosphate + Guanosine diphosphate mannose; catalyst: mannose-1-phosphate guanylyltransferase
4. Guanosine diphosphate mannose => Water + GDP-4-Dehydro-6-deoxy-D-mannose; catalyst: GDP-mannose 4,6-dehydratase

Pathway: Mannose Metabolism (SMP0401807)